Organism: Piaya cayana. Proteins placed by automatic annotation (unreviewed entries).

Sub-pathway: UMP from uridine
Step 1 of 1: uridine/cytidine kinase (EC 2.7.1.48). Genes: Uckl1_0 (PIACAY_R06109, A0A850WMR3), Uck1 (PIACAY_R09045, A0A850X233), Uckl1_2 (PIACAY_R00827, A0A850X758), Uck2 (PIACAY_R06635, A0A850XC03)
  cytidine + ATP = CMP + ADP + H(+) [RHEA:24674]
  uridine + ATP = UMP + ADP + H(+) [RHEA:16825]

Sub-pathway: uracil from uridine (phosphorylase route)
Step 1 of 1: uridine phosphorylase (EC 2.4.2.3); pyrimidine-nucleoside phosphorylase (EC 2.4.2.2). Genes: Upp1 (PIACAY_R09508, A0A850WTM8), Upp2 (PIACAY_R13032, A0A850WWB6)
  uridine + phosphate = alpha-D-ribose 1-phosphate + uracil [RHEA:24388]

Pathway: UMP biosynthesis via salvage pathway (pyrimidine metabolism) in Piaya cayana.
